Gluconeogenesis in Caligus rogercresseyi

Class: Carbohydrate biosynthesis. Proteins placed by automatic annotation (unreviewed entries).

Member: fructose-bisphosphatase (EC 3.1.3.11). Genes: F16P1 (C1BQL7)
  beta-D-fructose 1,6-bisphosphate + H2O = beta-D-fructose 6-phosphate + phosphate [RHEA:11064]
Other members. Genes: FKW44_015090 (A0A7T8GZU0)
